A KEGG organism pathway
Organism: Staphylococcus succinus (Prokaryotes > Bacteria > Bacilli > Staphylococcus)
The steps and any description are KEGG's general ones. This genome's genes are matched to them by orthology.
Only part of this genome's gene assignments is listed here.

Reactions
  Apo-[acyl-carrier protein] => Acyl-carrier protein. CoA + Apo-[acyl-carrier protein] <=> Adenosine 3',5'-bisphosphate + Acyl-carrier protein (R01625, EC 2.7.8.7). Catalysed by holo-[acyl-carrier protein] synthase: acpS (ACSSAF_04145).

The pathway described above: Mycolic acid biosynthesis - Staphylococcus succinus
KEGG pathway ssuc00074
Class: Metabolism > Lipid metabolism
